A KEGG organism pathway
Organism: Osmia bicornis bicornis (red mason bee) (Eukaryotes > Animals > Insects > Hymenoptera)
Projected from a reference pathway through KEGG orthologs, so not all of it need apply to this organism.

## Reaction sequence 1
(1) L-Tyrosine <=> 3-(4-Hydroxyphenyl)pyruvate. L-Tyrosine + 2-Oxoglutarate <=> 3-(4-Hydroxyphenyl)pyruvate + L-Glutamate (R00734, EC 2.6.1.1, 2.6.1.5). Catalysed by tyrosine aminotransferase: Tat (114879112); aspartate aminotransferase, cytoplasmic: Got1 (114873120); aspartate aminotransferase, mitochondrial: Got2 (114871421).
(2) 3-(4-Hydroxyphenyl)pyruvate => Homogentisate. 3-(4-Hydroxyphenyl)pyruvate + Oxygen <=> Homogentisate + CO2 (R02521, EC 1.13.11.27). Catalysed by 4-hydroxyphenylpyruvate dioxygenase: Hpd (114873195).
(3) Homogentisate => 4-Maleylacetoacetate. Homogentisate + Oxygen <=> 4-Maleylacetoacetate (R02519, EC 1.13.11.5). Catalysed by homogentisate 1,2-dioxygenase: hgo (114877609).
(4) 4-Maleylacetoacetate <=> 4-Fumarylacetoacetate (R03181, EC 5.2.1.2). Catalysed by maleylacetoacetate isomerase: 114875675.
(5) 4-Fumarylacetoacetate => Acetoacetate + Fumarate. Acetoacetate + Fumarate <=> 4-Fumarylacetoacetate + H2O (R01364, EC 3.7.1.2). Catalysed by fumarylacetoacetase: Faa (114878965).

## Reaction sequence 2 (genes listed for only part of it)
(1) L-Tyrosine => 3,4-Dihydroxy-L-phenylalanine. Tetrahydrobiopterin + L-Tyrosine + Oxygen <=> 3,4-Dihydroxy-L-phenylalanine + Dihydrobiopterin + H2O (R01815, EC 1.14.16.2). Catalysed by tyrosine 3-monooxygenase: ple (114876902).
(2) 3,4-Dihydroxy-L-phenylalanine => Dopamine. 3,4-Dihydroxy-L-phenylalanine <=> Dopamine + CO2 (R02080, EC 4.1.1.28). Catalysed by aromatic-L-amino-acid/L-tryptophan decarboxylase: Ddc (114876216), 114876220.
(3) Dopamine => L-Noradrenaline. Dopamine + 2 Ascorbate + Oxygen <=> L-Noradrenaline + 2 Monodehydroascorbate + H2O (R02535, EC 1.14.17.1). Catalysed by dopamine beta-monooxygenase: Tbh (114880623).
(4) L-Noradrenaline => L-Adrenaline. Reaction R02533. No gene is listed for this step.

## Further reactions
3,4-Dihydroxyphenylacetaldehyde => 3,4-Dihydroxyphenylacetate. 3,4-Dihydroxyphenylacetaldehyde + NAD+ + H2O <=> 3,4-Dihydroxyphenylacetate + NADH + H+ (R03300, EC 1.2.1.5). Catalysed by aldehyde dehydrogenase (NAD(P)+): Aldh-III (114875352).
3,4-Dihydroxyphenylacetaldehyde => 3,4-Dihydroxyphenylacetate. 3,4-Dihydroxyphenylacetaldehyde + NADP+ + H2O <=> 3,4-Dihydroxyphenylacetate + NADPH + H+ (R03302, EC 1.2.1.5). Catalysed by aldehyde dehydrogenase (NAD(P)+): Aldh-III.
L-Tyrosine => Tyramine. L-Tyrosine <=> Tyramine + CO2 (R00736, EC 4.1.1.28). Catalysed by aromatic-L-amino-acid/L-tryptophan decarboxylase: Ddc, 114876220.
Tyramine => 4-Hydroxyphenylacetaldehyde. Tyramine + H2O + Oxygen <=> 4-Hydroxyphenylacetaldehyde + Ammonia + Hydrogen peroxide (R02382, EC 1.4.3.4). Catalysed by monoamine oxidase: 114879404.
4-Hydroxyphenylacetaldehyde <=> 4-Hydroxyphenylacetate. 4-Hydroxyphenylacetaldehyde + NAD+ + H2O <=> 4-Hydroxyphenylacetate + NADH + H+ (R02695, EC 1.2.1.5). Catalysed by aldehyde dehydrogenase (NAD(P)+): Aldh-III.
4-Hydroxyphenylacetaldehyde <=> 4-Hydroxyphenylacetate. 4-Hydroxyphenylacetaldehyde + NADP+ + H2O <=> 4-Hydroxyphenylacetate + NADPH + H+ (R02697, EC 1.2.1.5). Catalysed by aldehyde dehydrogenase (NAD(P)+): Aldh-III.
Dopamine => 3,4-Dihydroxyphenylacetaldehyde. Dopamine + H2O + Oxygen <=> 3,4-Dihydroxyphenylacetaldehyde + Ammonia + Hydrogen peroxide (R04300, EC 1.4.3.4). Catalysed by monoamine oxidase: 114879404.
3-Methoxytyramine => 3-Methoxy-4-hydroxyphenylacetaldehyde. 3-Methoxytyramine + H2O + Oxygen <=> 3-Methoxy-4-hydroxyphenylacetaldehyde + Hydrogen peroxide + Ammonia (R04890, EC 1.4.3.4). Catalysed by monoamine oxidase: 114879404.
3-Methoxy-4-hydroxyphenylacetaldehyde => Homovanillate. 3-Methoxy-4-hydroxyphenylacetaldehyde + NAD+ + H2O <=> Homovanillate + NADH + H+ (R04888, EC 1.2.1.5). Catalysed by aldehyde dehydrogenase (NAD(P)+): Aldh-III.
3-Methoxy-4-hydroxyphenylacetaldehyde => Homovanillate. 3-Methoxy-4-hydroxyphenylacetaldehyde + NADP+ + H2O <=> Homovanillate + NADPH + H+ (R04889, EC 1.2.1.5). Catalysed by aldehyde dehydrogenase (NAD(P)+): Aldh-III.
L-Noradrenaline => 3,4-Dihydroxymandelaldehyde. L-Noradrenaline + H2O + Oxygen <=> 3,4-Dihydroxymandelaldehyde + Ammonia + Hydrogen peroxide (R02532, EC 1.4.3.4). Catalysed by monoamine oxidase: 114879404.
3,4-Dihydroxymandelaldehyde <=> 3,4-Dihydroxymandelate. 3,4-Dihydroxymandelaldehyde + NAD+ + H2O <=> 3,4-Dihydroxymandelate + NADH + H+ (R04882, EC 1.2.1.5). Catalysed by aldehyde dehydrogenase (NAD(P)+): Aldh-III.
3,4-Dihydroxymandelaldehyde <=> 3,4-Dihydroxymandelate. 3,4-Dihydroxymandelaldehyde + NADP+ + H2O <=> 3,4-Dihydroxymandelate + NADPH + H+ (R04883, EC 1.2.1.5). Catalysed by aldehyde dehydrogenase (NAD(P)+): Aldh-III.
L-Normetanephrine => 3-Methoxy-4-hydroxyphenylglycolaldehyde. L-Normetanephrine + H2O + Oxygen <=> 3-Methoxy-4-hydroxyphenylglycolaldehyde + Ammonia + Hydrogen peroxide (R04893, EC 1.4.3.4). Catalysed by monoamine oxidase: 114879404.
3-Methoxy-4-hydroxyphenylglycolaldehyde => 3-Methoxy-4-hydroxymandelate. 3-Methoxy-4-hydroxyphenylglycolaldehyde + NAD+ + H2O <=> 3-Methoxy-4-hydroxymandelate + NADH + H+ (R04891, EC 1.2.1.5). Catalysed by aldehyde dehydrogenase (NAD(P)+): Aldh-III.
3-Methoxy-4-hydroxyphenylglycolaldehyde => 3-Methoxy-4-hydroxymandelate. 3-Methoxy-4-hydroxyphenylglycolaldehyde + NADP+ + H2O <=> 3-Methoxy-4-hydroxymandelate + NADPH + H+ (R04892, EC 1.2.1.5). Catalysed by aldehyde dehydrogenase (NAD(P)+): Aldh-III.
L-Adrenaline => 3,4-Dihydroxymandelaldehyde. L-Adrenaline + H2O + Oxygen <=> 3,4-Dihydroxymandelaldehyde + Methylamine + Hydrogen peroxide (R02919, EC 1.4.3.4). Catalysed by monoamine oxidase: 114879404.
L-Metanephrine => 3-Methoxy-4-hydroxyphenylglycolaldehyde. L-Metanephrine + H2O + Oxygen <=> 3-Methoxy-4-hydroxyphenylglycolaldehyde + Hydrogen peroxide + Methylamine (R04894, EC 1.4.3.4). Catalysed by monoamine oxidase: 114879404.
3,4-Dihydroxyphenylethyleneglycol <=> 3,4-Dihydroxymandelaldehyde. 3,4-Dihydroxyphenylethyleneglycol + NAD+ <=> 3,4-Dihydroxymandelaldehyde + NADH + H+ (R04880, EC 1.1.1.1). Catalysed by S-(hydroxymethyl)glutathione dehydrogenase / alcohol dehydrogenase: Fdh (114872529).

## Other genes on the map
114878213: aromatic-L-amino-acid decarboxylase-like [K22329; EC 4.1.1.25]
114878214: tyrosine decarboxylase-like [K22329; EC 4.1.1.25]

This pathway is Tyrosine metabolism - Osmia bicornis bicornis (red mason bee).
KEGG pathway obb00350
Class: Metabolism > Amino acid metabolism

## Modules complete in this genome
Tyrosine degradation, tyrosine => homogentisate (M00044)
